FoF1-type ATP synthase in Photorhabdus laumondii sub laumondii TTO1

Genome GCF_000196155.1 (Gammaproteobacteria); 8 of 12 orthologous groups present.

- AtpA, FoF1-type ATP synthase, alpha subunit (COG0056; EC 7.1.2.2): PLU_RS00190 (WP_011144455.1, 513 aa)
- AtpD, FoF1-type ATP synthase, beta subunit (COG0055; EC 7.1.2.2): PLU_RS00180 (WP_011144453.1, 460 aa)
- AtpG, FoF1-type ATP synthase, gamma subunit (COG0224; EC 7.1.2.2): PLU_RS00185 (WP_011144454.1, 287 aa)
- AtpH, FoF1-type ATP synthase, delta subunit (COG0712; EC 7.1.2.2): PLU_RS00195 (WP_011144456.1, 177 aa)
- AtpC, FoF1-type ATP synthase, epsilon subunit (COG0355; EC 7.1.2.2): PLU_RS00175 (WP_011144452.1, 140 aa)
- AtpB, FoF1-type ATP synthase, membrane subunit a (COG0356; EC 7.1.2.2): PLU_RS00210 (WP_011144458.1, 274 aa)
- AtpF, FoF1-type ATP synthase, membrane subunit b or b' (COG0711; EC 7.1.2.2): PLU_RS00200 (WP_011144457.1, 156 aa)
- AtpI, FoF1-type ATP synthase accessory protein AtpI (COG3312; EC 7.1.2.2): PLU_RS00215 (WP_011144459.1, 125 aa)
Not found in this genome: AtpE (COG0636), AtpZ (COG5336), Atp1 (COG5756), AtpR (COG5757)
